Peptidyl-diphthamide biosynthesis in Candidatus Nitrosotenuis uzonensis

Class: Protein modification. Proteins placed by automatic annotation (unreviewed entries).

Member: 2-(3-amino-3-carboxypropyl)histidine synthase (EC 2.5.1.108). Genes: NITUZ_140170 (V6ARC3)
  L-histidyl-[translation elongation factor 2] + S-adenosyl-L-methionine = 2-[(3S)-amino-3-carboxypropyl]-L-histidyl-[translation elongation factor 2] + S-methyl-5'-thioadenosine + H(+) [RHEA:36783]
Other members. Genes: NITUZ_40184 (V6AU94)
